Regulon: DCAR_002048 targets
Species: Daucus carota
Database: PlantRegMap
Method: promoter scan with the factor's binding motif, no further support

Genes with the motif in their promoter (637):
DCAR_000055, DCAR_000300, DCAR_000311, DCAR_000349, DCAR_000376, DCAR_000400, DCAR_000420, DCAR_000434, DCAR_000531, DCAR_000575, DCAR_000584, DCAR_000705, DCAR_000830, DCAR_000872, DCAR_000873, DCAR_000874, DCAR_000875, DCAR_000956, DCAR_000977, DCAR_001064, DCAR_001066, DCAR_001114, DCAR_001136, DCAR_001213, DCAR_001336,
DCAR_001338, DCAR_001347, DCAR_001354, DCAR_001492, DCAR_001536, DCAR_001601, DCAR_001640, DCAR_001737, DCAR_001935, DCAR_001955, DCAR_001966, DCAR_001982, DCAR_002066, DCAR_002084, DCAR_002088, DCAR_002109, DCAR_002177, DCAR_002202, DCAR_002206, DCAR_002307, DCAR_002344, DCAR_002414, DCAR_002509, DCAR_002524, DCAR_002741,
DCAR_002854, DCAR_002865, DCAR_002891, DCAR_002895, DCAR_002898, DCAR_002909, DCAR_002923, DCAR_002929, DCAR_003009, DCAR_003131, DCAR_003296, DCAR_003346, DCAR_003353, DCAR_003375, DCAR_003573, DCAR_003619, DCAR_004001, DCAR_004014, DCAR_004155, DCAR_004207, DCAR_004212, DCAR_004297, DCAR_004342, DCAR_004367, DCAR_004394,
DCAR_004448, DCAR_004472, DCAR_004532, DCAR_004640, DCAR_004645, DCAR_004719, DCAR_004803, DCAR_004842, DCAR_004844, DCAR_004851, DCAR_004920, DCAR_004966, DCAR_005045, DCAR_005105, DCAR_005121, DCAR_005267, DCAR_005363, DCAR_005412, DCAR_005444, DCAR_005449, DCAR_005535, DCAR_005536, DCAR_005748, DCAR_005872, DCAR_005874,
DCAR_006060, DCAR_006155, DCAR_006200, DCAR_006237, DCAR_006344, DCAR_006347, DCAR_006384, DCAR_006423, DCAR_006471, DCAR_006497, DCAR_006534, DCAR_006548, DCAR_006570, DCAR_006731, DCAR_006761, DCAR_006781, DCAR_006799, DCAR_006860, DCAR_006969, DCAR_006989, DCAR_006995, DCAR_006997, DCAR_007025, DCAR_007086, DCAR_007175,
DCAR_007281, DCAR_007345, DCAR_007411, DCAR_007551, DCAR_007554, DCAR_007634, DCAR_007638, DCAR_007763, DCAR_007784, DCAR_007840, DCAR_007841, DCAR_007869, DCAR_007874, DCAR_007953, DCAR_008051, DCAR_008098, DCAR_008126, DCAR_008232, DCAR_008317, DCAR_008328, DCAR_008332, DCAR_008398, DCAR_008410, DCAR_008552, DCAR_008612,
DCAR_008646, DCAR_008650, DCAR_008660, DCAR_008705, DCAR_008706, DCAR_008769, DCAR_008864, DCAR_008865, DCAR_008912, DCAR_008924, DCAR_008940, DCAR_008944, DCAR_009180, DCAR_009218, DCAR_009220, DCAR_009266, DCAR_009278, DCAR_009281, DCAR_009283, DCAR_009396, DCAR_009401, DCAR_009518, DCAR_009529, DCAR_009550, DCAR_009610,
DCAR_009646, DCAR_009718, DCAR_009803, DCAR_009812, DCAR_009827, DCAR_009938, DCAR_009978, DCAR_009979, DCAR_009986, DCAR_010023, DCAR_010038, DCAR_010131, DCAR_010132, DCAR_010155, DCAR_010162, DCAR_010220, DCAR_010230, DCAR_010453, DCAR_010490, DCAR_010506, DCAR_010644, DCAR_010726, DCAR_010764, DCAR_010840, DCAR_010879,
DCAR_010882, DCAR_010926, DCAR_011000, DCAR_011067, DCAR_011104, DCAR_011128, DCAR_011242, DCAR_011628, DCAR_011662, DCAR_011694, DCAR_011749, DCAR_011919, DCAR_012002, DCAR_012056, DCAR_012089, DCAR_012138, DCAR_012163, DCAR_012226, DCAR_012233, DCAR_012313, DCAR_012378, DCAR_012469, DCAR_012543, DCAR_012571, DCAR_012643,
DCAR_012680, DCAR_012717, DCAR_012760, DCAR_012786, DCAR_012808, DCAR_012940, DCAR_012942, DCAR_012981, DCAR_012982, DCAR_012997, DCAR_013010, DCAR_013018, DCAR_013020, DCAR_013022, DCAR_013023, DCAR_013029, DCAR_013065, DCAR_013113, DCAR_013164, DCAR_013244, DCAR_013292, DCAR_013345, DCAR_013358, DCAR_013407, DCAR_013444,
DCAR_013524, DCAR_013528, DCAR_013595, DCAR_013601, DCAR_013665, DCAR_013718, DCAR_013732, DCAR_013735, DCAR_013744, DCAR_013812, DCAR_013833, DCAR_013855, DCAR_013872, DCAR_013992, DCAR_014074, DCAR_014084, DCAR_014093, DCAR_014149, DCAR_014180, DCAR_014302, DCAR_014316, DCAR_014317, DCAR_014324, DCAR_014329, DCAR_014384,
DCAR_014581, DCAR_014586, DCAR_014601, DCAR_014602, DCAR_014633, DCAR_014636, DCAR_014637, DCAR_014757, DCAR_014834, DCAR_014894, DCAR_014895, DCAR_014896, DCAR_014913, DCAR_014923, DCAR_014956, DCAR_015046, DCAR_015066, DCAR_015073, DCAR_015140, DCAR_015304, DCAR_015326, DCAR_015388, DCAR_015407, DCAR_015542, DCAR_015569,
DCAR_015605, DCAR_015681, DCAR_015709, DCAR_015726, DCAR_015742, DCAR_015809, DCAR_015841, DCAR_015843, DCAR_015906, DCAR_015928, DCAR_015977, DCAR_016015, DCAR_016017, DCAR_016063, DCAR_016116, DCAR_016130, DCAR_016149, DCAR_016260, DCAR_016267, DCAR_016359, DCAR_016513, DCAR_016606, DCAR_016617, DCAR_016640, DCAR_016790,
DCAR_016879, DCAR_016980, DCAR_016981, DCAR_016998, DCAR_017007, DCAR_017057, DCAR_017072, DCAR_017128, DCAR_017136, DCAR_017273, DCAR_017290, DCAR_017300, DCAR_017379, DCAR_017394, DCAR_017433, DCAR_017587, DCAR_017591, DCAR_017619, DCAR_017723, DCAR_017732, DCAR_017751, DCAR_017754, DCAR_017831, DCAR_017844, DCAR_017898,
DCAR_017907, DCAR_017993, DCAR_017995, DCAR_018076, DCAR_018144, DCAR_018249, DCAR_018290, DCAR_018456, DCAR_018481, DCAR_018521, DCAR_018573, DCAR_018593, DCAR_018630, DCAR_018692, DCAR_018705, DCAR_018708, DCAR_018868, DCAR_018891, DCAR_018910, DCAR_019008, DCAR_019090, DCAR_019096, DCAR_019110, DCAR_019188, DCAR_019197,
DCAR_019198, DCAR_019236, DCAR_019446, DCAR_019451, DCAR_019461, DCAR_019462, DCAR_019495, DCAR_019500, DCAR_019515, DCAR_019535, DCAR_019675, DCAR_019731, DCAR_019763, DCAR_019766, DCAR_019836, DCAR_019883, DCAR_019943, DCAR_019955, DCAR_019969, DCAR_019988, DCAR_020023, DCAR_020045, DCAR_020180, DCAR_020231, DCAR_020239,
DCAR_020246, DCAR_020299, DCAR_020326, DCAR_020357, DCAR_020430, DCAR_020499, DCAR_020510, DCAR_020563, DCAR_020631, DCAR_020635, DCAR_020642, DCAR_020694, DCAR_020747, DCAR_020809, DCAR_020829, DCAR_020846, DCAR_020907, DCAR_020925, DCAR_020927, DCAR_020941, DCAR_021085, DCAR_021179, DCAR_021196, DCAR_021206, DCAR_021297,
DCAR_021386, DCAR_021448, DCAR_021515, DCAR_021519, DCAR_021543, DCAR_021544, DCAR_021569, DCAR_021622, DCAR_021623, DCAR_021642, DCAR_021741, DCAR_021824, DCAR_021827, DCAR_021929, DCAR_022149, DCAR_022261, DCAR_022343, DCAR_022345, DCAR_022461, DCAR_022513, DCAR_022517, DCAR_022555, DCAR_022576, DCAR_022582, DCAR_022587,
DCAR_022593, DCAR_022642, DCAR_022670, DCAR_022730, DCAR_022783, DCAR_023039, DCAR_023061, DCAR_023067, DCAR_023091, DCAR_023092, DCAR_023107, DCAR_023178, DCAR_023183, DCAR_023196, DCAR_023235, DCAR_023279, DCAR_023281, DCAR_023299, DCAR_023340, DCAR_023354, DCAR_023409, DCAR_023563, DCAR_023653, DCAR_023760, DCAR_023774,
DCAR_023966, DCAR_023999, DCAR_024188, DCAR_024214, DCAR_024318, DCAR_024373, DCAR_024550, DCAR_024588, DCAR_024665, DCAR_024669, DCAR_024729, DCAR_024827, DCAR_024931, DCAR_025004, DCAR_025025, DCAR_025160, DCAR_025275, DCAR_025308, DCAR_025316, DCAR_025317, DCAR_025332, DCAR_025371, DCAR_025372, DCAR_025385, DCAR_025470,
DCAR_025471, DCAR_025486, DCAR_025576, DCAR_025699, DCAR_025720, DCAR_025807, DCAR_025855, DCAR_025856, DCAR_025872, DCAR_025896, DCAR_026069, DCAR_026151, DCAR_026175, DCAR_026192, DCAR_026216, DCAR_026217, DCAR_026263, DCAR_026349, DCAR_026370, DCAR_026406, DCAR_026407, DCAR_026412, DCAR_026467, DCAR_026681, DCAR_026716,
DCAR_026717, DCAR_026724, DCAR_026753, DCAR_026788, DCAR_026818, DCAR_026915, DCAR_026930, DCAR_026941, DCAR_027004, DCAR_027021, DCAR_027061, DCAR_027238, DCAR_027243, DCAR_027305, DCAR_027352, DCAR_027364, DCAR_027437, DCAR_027461, DCAR_027462, DCAR_027515, DCAR_027692, DCAR_027694, DCAR_027734, DCAR_027771, DCAR_027799,
DCAR_027876, DCAR_027879, DCAR_027880, DCAR_027881, DCAR_027908, DCAR_028128, DCAR_028133, DCAR_028145, DCAR_028155, DCAR_028289, DCAR_028380, DCAR_028425, DCAR_028578, DCAR_028588, DCAR_028688, DCAR_028689, DCAR_028784, DCAR_028814, DCAR_028817, DCAR_028901, DCAR_028939, DCAR_028966, DCAR_029005, DCAR_029018, DCAR_029076,
DCAR_029203, DCAR_029205, DCAR_029356, DCAR_029379, DCAR_029410, DCAR_029422, DCAR_029486, DCAR_029530, DCAR_029735, DCAR_029778, DCAR_029863, DCAR_030011, DCAR_030025, DCAR_030031, DCAR_030033, DCAR_030181, DCAR_030203, DCAR_030218, DCAR_030282, DCAR_030309, DCAR_030363, DCAR_030368, DCAR_030541, DCAR_030567, DCAR_030576,
DCAR_030621, DCAR_030682, DCAR_030683, DCAR_030732, DCAR_030733, DCAR_030908, DCAR_031019, DCAR_031143, DCAR_031172, DCAR_031177, DCAR_031221, DCAR_031338, DCAR_031373, DCAR_031398, DCAR_031425, DCAR_031485, DCAR_031486, DCAR_031534, DCAR_031643, DCAR_031650, DCAR_031771, DCAR_031792, DCAR_031876, DCAR_032085, DCAR_032087,
DCAR_032119, DCAR_032220, DCAR_032223, DCAR_032250, DCAR_032251, DCAR_032317, DCAR_032341, DCAR_032352, DCAR_032369, DCAR_032431, DCAR_032435, DCAR_032436
